A KEGG organism pathway
Organism: Pantoea piersonii (Prokaryotes > Bacteria > Enterobacteria > Pantoea)
Genes are placed on KEGG's reference pathway by orthology. The organism may not use every step.

Genes
- fadD (N5580_07630): long-chain-fatty-acid--CoA ligase FadD [K01897; EC 6.2.1.3]
- nudC (N5580_17025): NAD(+) diphosphatase [K03426; EC 3.6.1.22]
- icd (N5580_10610): NADP-dependent isocitrate dehydrogenase [K00031; EC 1.1.1.42]
- N5580_09205: catalase [K03781; EC 1.11.1.6]
- N5580_18890: catalase family peroxidase [K03781; EC 1.11.1.6]
- sodC (N5580_09660): superoxide dismutase [Cu-Zn] SodC [K04565; EC 1.15.1.1]
- sodA (N5580_00265): superoxide dismutase [Mn] [K04564; EC 1.15.1.1]

The pathway described above: Peroxisome - Pantoea piersonii
KEGG pathway kpie04146
Class: Cellular Processes > Transport and catabolism

Peroxisomes are essential organelles that play a key role in redox signalling and lipid homeostasis. They contribute to many crucial metabolic processes such as fatty acid oxidation, biosynthesis of ether lipids and free radical detoxification. The biogenesis of peroxisomes starts with the early peroxins PEX3, PEX16 and PEX19 and proceeds via several steps. The import of membrane proteins into peroxisomes needs PEX19 for recognition, targeting and insertion via docking at PEX3. Matrix proteins in the cytosol are recognized by peroxisomal targeting signals (PTS) and transported to the docking complex at the peroxisomal membrane. Peroxisomes' deficiencies lead to severe and often fatal inherited peroxisomal disorders (PD). PDs are usually classified in two groups. The first group is disorders of peroxisome biogenesis which include Zellweger syndrome, and the second group is single peroxisomal enzyme deficiencies.
